Glycolate biosynthesis in Entomomonas moraniae

Class: Organic acid metabolism. Proteins placed by automatic annotation (unreviewed entries).

Sub-pathway: glycolate from 2-phosphoglycolate
Step 1 of 1: phosphoglycolate phosphatase (EC 3.1.3.18). Genes: DM558_11855 (A0A3Q9JM90)
  2-phosphoglycolate + H2O = glycolate + phosphate [RHEA:14369]
